EMBL GEMs Aestuariivita atlantica 22II S11 z3: NAD Metabolism
Organism: Aestuariivita atlantica 22II S11 z3
5 reactions and 4 genes.
The model file names no subsystems; reactions are grouped by the subsystem or pathway that their identifiers have in BiGG, VMH, KEGG or MetaCyc, so a group may be only a fragment of its pathway.

reaction | equation | compartment | EC | gene rule | PMID
Nicotinate-mononucleotide adenylyltransferase | ATP + Deamino-NAD+ + L-Glutamine + H2O -> AMP + L-Glutamate + H+ + Nicotinamide adenine dinucleotide + Diphosphate | cytosol | 6.3.5.1 | WP_050530492.1 | -
Nicotinamide ribonucleotide phosphohydrolase | H2O + NMN -> Phosphate + N Ribosylnicotinamide C11H15N2O5 | cytosol | 3.1.3.5 | WP_050530546.1 or WP_050531766.1 | -
Purine nucleoside phosphorylase | Phosphate + N Ribosylnicotinamide C11H15N2O5 <-> H+ + Nicotinamide + Alpha-D-Ribose 1-phosphate | cytosol | 2.4.2.1 | WP_050530527.1 | -
Nucleotide phosphatase | H+ + Nicotinate + Alpha-D-Ribose 1-phosphate -> Phosphate + Nicotinate D-ribonucleoside | cytosol | 2.4.2.1 | - | -
Nicotinate D-ribonucleotide synthase (ATP) | ATP + Nicotinate D-ribonucleoside -> ADP + H+ + Nicotinate D-ribonucleotide | cytosol | 2.7.1.173 | WP_050530546.1 or WP_050531766.1 | -